# Biotin metabolism - Tessaracoccus lapidicaptus
KEGG pathway tla00780
Organism: Tessaracoccus lapidicaptus (Prokaryotes > Bacteria > Actinomycetota > Tessaracoccus)
The steps and any description are KEGG's general ones. This genome's genes are matched to them by orthology.
Class: Metabolism > Metabolism of cofactors and vitamins

Reactions:
- Malonyl-[acp] methyl ester => 3-Ketoglutaryl-[acp] methyl ester. Malonyl-[acp] methyl ester + Malonyl-[acyl-carrier protein] <=> 3-Ketoglutaryl-[acp] methyl ester + CO2 + Acyl-carrier protein (R10115, EC 2.3.1.179). Catalysed by 3-oxoacyl-[acyl-carrier-protein] synthase II: kasA (TLA_TLA_02966).
- 3-Ketoglutaryl-[acp] methyl ester => 3-Hydroxyglutaryl-[acp] methyl ester. 3-Ketoglutaryl-[acp] methyl ester + NADPH + H+ <=> 3-Hydroxyglutaryl-[acp] methyl ester + NADP+ (R10116, EC 1.1.1.100). Catalysed by 3-oxoacyl-[acyl-carrier protein] reductase: fabG_3 (TLA_TLA_01769), fabG_4 (TLA_TLA_02273), fabG1 (TLA_TLA_02696).
- Glutaryl-[acp] methyl ester => 3-Ketopimeloyl-[acp] methyl ester. Glutaryl-[acp] methyl ester + Malonyl-[acyl-carrier protein] <=> 3-Ketopimeloyl-[acp] methyl ester + CO2 + Acyl-carrier protein (R10119, EC 2.3.1.179). Catalysed by 3-oxoacyl-[acyl-carrier-protein] synthase II: kasA.
- 3-Ketopimeloyl-[acp] methyl ester => 3-Hydroxypimeloyl-[acp] methyl ester. 3-Ketopimeloyl-[acp] methyl ester + NADPH + H+ <=> 3-Hydroxypimeloyl-[acp] methyl ester + NADP+ (R10120, EC 1.1.1.100). Catalysed by 3-oxoacyl-[acyl-carrier protein] reductase: fabG_3, fabG_4, fabG1.
- Biotin => Biotinyl-5'-AMP. ATP + Biotin <=> Diphosphate + Biotinyl-5'-AMP (R01074, EC 6.3.4.15). Catalysed by BirA family transcriptional regulator, biotin operon repressor / biotin---[acetyl-CoA-carboxylase] ligase: birA (TLA_TLA_00794).
- Biotinyl-5'-AMP => Holo-[carboxylase]. Biotinyl-5'-AMP + Apo-[carboxylase] <=> AMP + Holo-[carboxylase] (R05145, EC 6.3.4.15). Catalysed by BirA family transcriptional regulator, biotin operon repressor / biotin---[acetyl-CoA-carboxylase] ligase: birA.
